One subsystem of EMBL GEMs Psychroserpens burtonensis DSM 12212, a genome-scale metabolic model of Psychroserpens burtonensis DSM 12212: 42 reactions and 21 genes.
The model file names no subsystems; reactions are grouped by the subsystem or pathway that their identifiers have in BiGG, VMH, KEGG or MetaCyc, so a group may be only a fragment of its pathway.

- 3-Oxododecanoyl-CoA + CoA => Acetyl-CoA + Decanoyl-CoA (n-C10:0CoA) in the cytosol. Acetyl-CoA C-acyltransferase (decanoyl-CoA) (r) (EC 2.3.1.9), encoded by WP_028873360.1.
- 2 Acetyl-CoA <=> Acetoacetyl-CoA + CoA in the cytosol. Acetyl-CoA C-acetyltransferase (EC 2.3.1.9), encoded by WP_028871528.1 or WP_028873360.1 or WP_028873447.1.
- Acetoacetyl-CoA + H+ + NADH <=> (S)-3-Hydroxybutanoyl-CoA + NAD+ in the cytosol. 3-hydroxyacyl-CoA dehydrogenase (acetoacetyl-CoA) (EC 1.1.1.35), encoded by WP_028871824.1.
- (S)-3-Hydroxybutanoyl-CoA <=> Crotonoyl-CoA + H2O in the cytosol. 3-hydroxyacyl-CoA dehydratase (3-hydroxybutanoyl-CoA) (EC 4.2.1.55), encoded by WP_028870684.1.
- Butanoyl-CoA + FAD <=> Crotonoyl-CoA + FADH2 in the cytosol. Acyl-CoA dehydrogenase (butanoyl-CoA) (EC 1.3.99.3), encoded by WP_028870882.1 or WP_028873163.1.
- Acetyl-CoA + Butanoyl-CoA <=> 3-Oxohexanoyl-CoA + CoA in the cytosol. Acetyl-CoA C-acyltransferase (butanoyl-CoA) (r) (EC 2.3.1.9), encoded by WP_028873360.1.
- 3-Oxohexanoyl-CoA + H+ + NADH <=> (S)-3-Hydroxyhexanoyl-CoA + NAD+ in the cytosol. 3-hydroxyacyl-CoA dehydrogenase (3-oxohexanoyl-CoA) (EC 1.1.1.35), encoded by WP_028871824.1 or WP_028873361.1.
- (S)-3-Hydroxyhexanoyl-CoA <=> H2O + Trans-Hex-2-enoyl-CoA in the cytosol. 3-hydroxyacyl-CoA dehydratase (3-hydroxyhexanoyl-CoA) (EC 4.2.1.74), encoded by WP_028870684.1.
- FAD + Hexanoyl-CoA (n-C6:0CoA) <=> FADH2 + Trans-Hex-2-enoyl-CoA in the cytosol. Acyl-CoA dehydrogenase (hexanoyl-CoA) (EC 1.3.99.3), encoded by WP_028870882.1 or WP_028873163.1.
- Acetyl-CoA + Hexanoyl-CoA (n-C6:0CoA) <=> 3-Oxooctanoyl-CoA + CoA in the cytosol. Acetyl-CoA C-acyltransferase (hexanoyl-CoA) (r) (EC 2.3.1.9), encoded by WP_028873360.1.
- 3-Oxooctanoyl-CoA + H+ + NADH <=> (S)-3-Hydroxyoctanoyl-CoA + NAD+ in the cytosol. 3-hydroxyacyl-CoA dehydrogenase (3-oxooctanoyl-CoA) (EC 1.1.1.35), encoded by WP_028871824.1 or WP_028873361.1.
- (S)-3-Hydroxyoctanoyl-CoA <=> H2O + Trans-Oct-2-enoyl-CoA in the cytosol. 3-hydroxyacyl-CoA dehydratase (3-hydroxyoctanoyl-CoA) (EC 4.2.1.74), encoded by WP_028870684.1.
- FAD + Octanoyl-CoA (n-C8:0CoA) <=> FADH2 + Trans-Oct-2-enoyl-CoA in the cytosol. Acyl-CoA dehydrogenase (octanoyl-CoA) (EC 1.3.99.3), encoded by WP_028873163.1.
- Acetyl-CoA + Octanoyl-CoA (n-C8:0CoA) <=> 3-Oxodecanoyl-CoA + CoA in the cytosol. Acetyl-CoA C-acyltransferase (octanoyl-CoA) (r) (EC 2.3.1.9), encoded by WP_028873360.1.
- 3-Oxodecanoyl-CoA + H+ + NADH <=> (S)-3-Hydroxydecanoyl-CoA + NAD+ in the cytosol. 3-hydroxyacyl-CoA dehydrogenase (3-oxodecanoyl-CoA) (EC 1.1.1.35), encoded by WP_028871824.1 or WP_028873361.1.
- (S)-3-Hydroxydecanoyl-CoA <=> Trans-Dec-2-enoyl-CoA + H2O in the cytosol. 3-hydroxyacyl-CoA dehydratase (3-hydroxydecanoyl-CoA) (EC 4.2.1.74), encoded by WP_028870684.1.
- Decanoyl-CoA (n-C10:0CoA) + FAD <=> Trans-Dec-2-enoyl-CoA + FADH2 in the cytosol. Acyl-CoA dehydrogenase (decanoyl-CoA) (EC 1.3.99.3), encoded by WP_028873163.1.
- Acetyl-CoA + Dodecanoyl-CoA (n-C12:0CoA) <=> 3-Oxotetradecanoyl-CoA + CoA in the cytosol. Acetyl-CoA C-acyltransferase (dodecanoyl-CoA) (r) (EC 2.3.1.9), encoded by WP_028873360.1.
- 3-Oxotetradecanoyl-CoA + H+ + NADH <=> (S)-3-Hydroxytetradecanoyl-CoA + NAD+ in the cytosol. 3-hydroxyacyl-CoA dehydrogenase (3-oxotetradecanoyl-CoA) (EC 1.1.1.35), encoded by WP_028871824.1 or WP_028873361.1.
- (S)-3-Hydroxytetradecanoyl-CoA <=> H2O + Trans-Tetradec-2-enoyl-CoA in the cytosol. 3-hydroxyacyl-CoA dehydratase (3-hydroxytetradecanoyl-CoA) (EC 4.2.1.74), encoded by WP_028870684.1.
- FAD + Tetradecanoyl-CoA (n-C14:0CoA) <=> FADH2 + Trans-Tetradec-2-enoyl-CoA in the cytosol. Acyl-CoA dehydrogenase (tetradecanoyl-CoA) (EC 1.3.99.3), encoded by WP_028873163.1.
- Tetradecenoyl-CoA (n-C14:1CoA) <=> Trans-Tetradec-2-enoyl-CoA in the cytosol. 3-cis-2-trans-enoyl-CoA isomerase (EC 5.3.3.8), encoded by WP_028870684.1.
- Acetyl-CoA + Tetradecanoyl-CoA (n-C14:0CoA) <=> 3-Oxohexadecanoyl-CoA + CoA in the cytosol. Acetyl-CoA C-acyltransferase (tetradecanoyl-CoA) (r) (EC 2.3.1.9), encoded by WP_028873360.1.
- 3-Oxohexadecanoyl-CoA + H+ + NADH <=> (S)-3-Hydroxyhexadecanoyl-CoA + NAD+ in the cytosol. 3-hydroxyacyl-CoA dehydrogenase (3-oxohexadecanoyl-CoA) (EC 1.1.1.35), encoded by WP_028871824.1 or WP_028873361.1.
- (S)-3-Hydroxyhexadecanoyl-CoA <=> H2O + Trans-Hexadec-2-enoyl-CoA in the cytosol. 3-hydroxyacyl-CoA dehydratase (3-hydroxyhexadecanoyl-CoA) (EC 4.2.1.74), encoded by WP_028870684.1.
- FAD + Palmitoyl-CoA (n-C16:0CoA) <=> FADH2 + Trans-Hexadec-2-enoyl-CoA in the cytosol. Acyl-CoA dehydrogenase (hexadecanoyl-CoA) (EC 1.3.99.3), encoded by WP_028873163.1.
- Hexadecenoyl-CoA (n-C16:1CoA) <=> Trans-Hexadec-2-enoyl-CoA in the cytosol. 3-cis-2-trans-enoyl-CoA isomerase (EC 5.3.3.8), encoded by WP_028870684.1.
- 3-Oxooctadecanoyl-CoA + CoA <=> Acetyl-CoA + Palmitoyl-CoA (n-C16:0CoA) in the cytosol. Acetyl-CoA acyltransferase (hexadecanoyl-CoA), (r), no gene assigned.
- Acetyl-CoA + ATP + Bicarbonate => ADP + H+ + Malonyl-CoA + Phosphate in the cytosol. Acetyl-CoA carboxylase (EC 6.4.1.2), encoded by WP_028873518.1 and WP_028873520.1.
- Acyl carrier protein + Malonyl-CoA <=> CoA + Malonyl-[acyl-carrier protein] in the cytosol. Malonyl-CoA-ACP transacylase (EC 2.3.1.86), encoded by WP_028871608.1 or (WP_013869581.1 and WP_028871608.1).
- Acetyl-ACP + H+ + Malonyl-[acyl-carrier protein] => Acyl carrier protein + Acetoacetyl-ACP + CO2 in the cytosol. Beta-ketoacyl-ACP synthase (EC 2.3.1.86), encoded by WP_028871940.1 or WP_028871979.1 or WP_028872773.1 or WP_037051146.1 or (WP_028871061.1 and WP_028871940.1).
- Acyl carrier protein + Acetyl-CoA <=> Acetyl-ACP + CoA in the cytosol. Acetyl-CoA ACP transacylase (EC 2.3.1.86), encoded by WP_028871061.1 or WP_028871940.1 or WP_028871979.1 or WP_028872773.1 or WP_028873083.1 or WP_037051146.1 or (WP_013869581.1 and WP_028872773.1).
- Acetyl-CoA + H+ + Malonyl-[acyl-carrier protein] => Acetoacetyl-ACP + CO2 + CoA in the cytosol. Beta-ketoacyl-ACP synthase (2) (EC 2.3.1.180), encoded by WP_028871940.1 or WP_028872773.1 or WP_028873083.1 or (WP_028871061.1 and WP_028871940.1).
- Dodecanoyl-ACP (n-C12:0ACP) + 2 H+ + Malonyl-[acyl-carrier protein] + NADPH => (R)-3-Hydroxytetradecanoyl-[acyl-carrier protein] + Acyl carrier protein + CO2 + NADP+ in the cytosol. 3-hydroxy-myristoyl-ACP synthesis, encoded by (WP_028871793.1 and WP_028871940.1) or (WP_028871793.1 and WP_028871979.1) or (WP_028870961.1 and WP_028871061.1 and WP_028871940.1) or (WP_028871061.1 and WP_028871940.1 and WP_028872514.1).
- H+ + Malonyl-[acyl-carrier protein] => Acetyl-ACP + CO2 in the cytosol. Malonyl-ACP decarboxylase (EC 4.1.1.87), encoded by WP_028871940.1 or WP_028871979.1 or WP_028872773.1.
- Dodecanoyl-CoA (n-C12:0CoA) + FAD => Trans-Dodec-2-enoyl-CoA + FADH2 in the cytosol. Acyl-CoA dehydrogenase (dodecanoyl-CoA) (EC 1.3.99.3), encoded by WP_028873163.1.
- (S)-3-Hydroxydodecanoyl-CoA <=> Trans-Dodec-2-enoyl-CoA + H2O in the cytosol. 3-hydroxyacyl-CoA dehydratase (3-hydroxydodecanoyl-CoA) (EC 4.2.1.74), encoded by WP_028870684.1.
- FAD + Stearoyl-CoA (n-C18:0CoA) <=> FADH2 + Trans-Octadec-2-enoyl-CoA in the cytosol. Acyl-CoA dehydrogenase (octadecanoyl-CoA), encoded by WP_028873163.1.
- Octadecenoyl-CoA (n-C18:1CoA) <=> Trans-Octadec-2-enoyl-CoA in the cytosol. 3-cis-2-trans-enoyl-CoA isomerase (EC 5.3.3.8), encoded by WP_028870684.1.
- (S)-3-Hydroxyoctadecanoyl-CoA <=> H2O + Trans-Octadec-2-enoyl-CoA in the cytosol. 3-hydroxyacyl-CoA dehydratase (3-hydroxyoctadecanoyl-CoA) (EC 4.2.1.134), encoded by WP_028870684.1.
- 3-Oxododecanoyl-CoA + H+ + NADH <=> (S)-3-Hydroxydodecanoyl-CoA + NAD+ in the cytosol. 3-hydroxyacyl-CoA dehydrogenase (3-oxododecanoyl-CoA) (EC 1.1.1.35), encoded by WP_028871824.1 or WP_028873361.1.
- 3-Oxooctadecanoyl-CoA + H+ + NADH <=> (S)-3-Hydroxyoctadecanoyl-CoA + NAD+ in the cytosol. 3-hydroxyacyl-CoA dehydrogenase (3-oxooctadecanoyl-CoA), peroxisomal (EC 1.1.1.35), encoded by WP_028871824.1.

Genes: WP_028871528.1, WP_028873360.1, WP_028873447.1, WP_028873518.1, WP_028873520.1, WP_028870882.1, WP_028873163.1, WP_028871061.1, WP_028871940.1, WP_028871979.1, WP_028872773.1, WP_028873083.1, WP_037051146.1, WP_013869581.1, WP_028870684.1, WP_028871824.1, WP_028873361.1, WP_028871793.1, WP_028870961.1, WP_028872514.1, WP_028871608.1

Subsystem: Membrane Lipid Metabolism